Pentose phosphate pathway in Marinococcus luteus

Class: Carbohydrate degradation. Proteins placed by automatic annotation (unreviewed entries).

Sub-pathway: D-ribose 5-phosphate from D-ribulose 5-phosphate (non-oxidative stage)
Step 1 of 1: ribose-5-phosphate isomerase (EC 5.3.1.6). Genes: rpiA (SAMN05421781_2370, A0A1H2WCZ4)
  aldehydo-D-ribose 5-phosphate = D-ribulose 5-phosphate [RHEA:14657]

Sub-pathway: D-glyceraldehyde 3-phosphate and beta-D-fructose 6-phosphate from D-ribose 5-phosphate and D-xylulose 5-phosphate (non-oxidative stage)
Step 2 of 3: transaldolase (EC 2.2.1.2). Genes: tal (SAMN05421781_1514, A0A1H2TPG1)
  D-sedoheptulose 7-phosphate + D-glyceraldehyde 3-phosphate = D-erythrose 4-phosphate + beta-D-fructose 6-phosphate [RHEA:17053]
